7,8-dihydroneopterin triphosphate biosynthesis in Naganishia liquefaciens

Class: Cofactor biosynthesis. Proteins placed by automatic annotation (unreviewed entries).

Other members. Genes: NliqN6_3301 (A0A8H3TVG0)
